# Nitrotoluene degradation - Corynebacterium glyciniphilum
KEGG pathway cgy00633
Organism: Corynebacterium glyciniphilum (Prokaryotes > Bacteria > Actinomycetota > Corynebacterium)
The steps and any description are KEGG's general ones. This genome's genes are matched to them by orthology.
Class: Metabolism > Xenobiotics biodegradation and metabolism

[Reactions]
Trinitrotoluene => 4-Hydroxylamino-2,6-dinitrotoluene. Trinitrotoluene + 2 NADPH + 2 H+ <=> 4-Hydroxylamino-2,6-dinitrotoluene + 2 NADP+ + H2O (R08014, EC 1.-.-.-). Catalysed by N-ethylmaleimide reductase: CGLY_15775.
Trinitrotoluene => 4-Hydroxylamino-2,6-dinitrotoluene. Trinitrotoluene + 2 NADH + 2 H+ <=> 4-Hydroxylamino-2,6-dinitrotoluene + 2 NAD+ + H2O (R08017, EC 1.-.-.-). Catalysed by N-ethylmaleimide reductase: CGLY_15775.
Trinitrotoluene => 2-Hydroxylamino-4,6-dinitrotoluene. Trinitrotoluene + 2 NADH + 2 H+ <=> 2-Hydroxylamino-4,6-dinitrotoluene + 2 NAD+ + H2O (R08042, EC 1.-.-.-). Catalysed by N-ethylmaleimide reductase: CGLY_15775.
